Organism: [Borrelia] chilensis. Proteins placed by automatic annotation (unreviewed entries).

Other members. Genes: lspA (OY14_02340, A0A0A7UVG1)

Pathway: lipoprotein biosynthesis (signal peptide cleavage) (protein modification) in [Borrelia] chilensis.
